One subsystem of Path2Models BMID000000142377, a genome-scale metabolic model of Encephalitozoon intestinalis (strain ATCC 50506): 2 reactions and 3 genes.
The model assigns no subsystems; reactions are grouped by the KEGG pathway of their KEGG reaction, so a group may be only a fragment of its pathway. Arrows are two-way because the pipeline did not curate directions.

1. Palmitoyl-CoA:L-serine C-palmitoyltransferase (decarboxylating), EC 2.3.1.50
   H(+) + L-serine + palmitoyl-CoA <-> CoA + CO(2) + 3-dehydro-D-sphinganine  (intracellular)
   Genes: Eint_020800 or Eint_050750

2. Sphinganine:NADP+ 3-oxidoreductase, EC 1.1.1.102
   H(+) + 3-dehydro-D-sphinganine + NADPH <-> sphinganine + NADP(+)  (intracellular)
   Genes: Eint_110950

Genes: Eint_020800, Eint_050750, Eint_110950

Subsystem: Sphingolipid metabolism